# RNA biosynthesis > transcriptional regulation > MYB  transcription factor superfamily

Organism: Triticum aestivum
Source: MapMan bin assignment (PLAZA 5.0)

RNA biosynthesis > transcriptional regulation > MYB  transcription factor superfamily > transcription factor (MYB) (410):
TraesCS3D03G1192100, LOC123041643, LOC123107514, LOC123100565, LOC123151435, TraesCS3B03G1510900, LOC123148183, LOC123058459, LOC123057664, LOC123110685, LOC123137611, LOC123041640, LOC123160142, LOC123186023, LOC123084300, LOC123049957, LOC123167159, LOC123182880, LOC123186024, LOC123152519, LOC780586, LOC123130919, LOC123177025, LOC123134403, LOC123092834,
LOC123067411, TraesCS4A03G1173700, LOC123145405, LOC123165695, LOC123081777, LOC123058468, LOC123085624, LOC123065534, LOC100873108, LOC123074988, TraesCS1D03G0089900, LOC123074460, LOC123041998, LOC123182426, LOC123083453, LOC123049951, LOC123134754, LOC123114801, LOC123094909, LOC100873102, LOC123077867, LOC123060787, LOC123058395, LOC123167632, LOC123167994,
LOC123152345, LOC123187245, LOC123141540, LOC123089286, LOC123065614, LOC123136822, LOC123106071, LOC123049611, TraesCS1D03G0609500, LOC123129632, LOC123154354, LOC123079765, LOC123041644, LOC123041646, LOC123185603, LOC123065583, LOC123041825, LOC123127171, LOC123154372, LOC123041621, LOC123074683, LOC123082343, LOC123130432, LOC100873104, LOC123146939,
LOC123122385, LOC123159174, LOC123073772, TraesCS3A03G0291400, LOC123083449, LOC123145054, LOC123106768, LOC123166220, LOC123065548, LOC100873099, LOC123074990, LOC123118312, LOC123131016, LOC123102525, LOC123187662, LOC123074564, LOC123164082, LOC123159381, LOC123106685, LOC100859947, LOC123180363, LOC123041642, LOC123064990, LOC123072081, LOC123124830,
LOC123185218, LOC123058800, LOC123049960, LOC123151073, LOC123125609, LOC123049191, LOC123071424, LOC123099790, LOC123058964, LOC123116857, LOC123041987, LOC123063737, LOC123160044, LOC100873107, LOC123141539, LOC100873097, LOC123065558, LOC123189795, LOC123097341, LOC123103124, LOC123076005, LOC123091782, LOC123059069, LOC123100349, LOC123046113,
LOC543159, LOC123116645, LOC100873105, LOC123141842, LOC123115861, MYB7D, LOC123187829, TraesCS4B03G0221100, LOC123057901, LOC123069352, LOC123144302, LOC123189739, LOC123126268, LOC780678, LOC123080368, LOC123092380, LOC123124482, LOC123049590, LOC123141958, LOC123066010, LOC123120600, LOC123049964, LOC123154763, LOC123182967, LOC123064915,
LOC123130686, LOC123151693, LOC123161720, LOC123104608, LOC123066502, LOC123081711, LOC123191010, TraesCS2B03G0433700, LOC123180846, LOC123141542, LOC123160283, LOC123079711, LOC123062606, LOC123084279, LOC123185714, LOC123093751, LOC123169273, LOC123103278, LOC123174612, LOC123062765, LOC123141541, LOC123166666, LOC123160074, LOC123094595, LOC123042001,
LOC123045672, LOC123168823, LOC123066151, LOC123094682, LOC123137516, LOC123049112, LOC123168412, LOC123099952, LOC123041197, LOC123146938, LOC100873100, LOC123083295, LOC123100741, LOC123117853, LOC123106729, TraesCS7B03G0191800, LOC123141532, LOC123184680, LOC123071152, LOC123101026, LOC123111468, TraesCS3B03G0821600, LOC123115962, LOC123094376, LOC123144933,
TraesCS4A03G1156000, LOC123110706, LOC123182859, LOC123127729, LOC123049609, TraesCS1B03G1177600, LOC123075210, LOC123159833, LOC123044121, LOC123130720, LOC123131130, LOC123141285, LOC123079511, LOC123150367, LOC123049607, LOC123095025, LOC123155766, LOC123137177, LOC123110998, LOC123041520, LOC123185717, LOC123049963, LOC123092131, LOC123159976, LOC123181536,
LOC123051294, LOC123074640, LOC123140831, LOC123186021, LOC123186022, LOC123077577, LOC123099682, LOC123168990, LOC123182916, LOC123166314, LOC100873098, LOC123051993, LOC100873101, LOC123103699, LOC123051949, LOC123144484, LOC123137514, LOC123158900, LOC123107889, LOC123119713, LOC123074656, LOC123089349, LOC123137517, TraesCS7A03G1002600, LOC123135924,
LOC123093334, LOC123162641, LOC123056976, LOC123100678, LOC123100401, LOC123107082, LOC123041999, LOC123160555, LOC123116234, LOC123099991, LOC123061266, LOC123065625, LOC123124451, LOC123141667, LOC123180756, LOC123085647, LOC123182256, LOC123074129, LOC123097595, LOC123134244, LOC123150817, LOC123124600, LOC123079144, LOC123100454, LOC123086246,
LOC123062547, LOC123187866, LOC100873109, LOC123134578, LOC123180354, LOC123058995, LOC123127838, LOC123145594, LOC123121472, LOC123121653, LOC123086670, LOC123075541, LOC123168399, TraesCS5A03G0199700, LOC123100077, LOC123077880, LOC123049953, LOC123105787, LOC123190562, LOC123097941, LOC123065464, LOC123166223, LOC123099635, LOC123125239, LOC123189439,
LOC123135591, LOC123117043, LOC123074668, LOC123041988, LOC123167524, LOC123191045, LOC123040559, LOC123052002, LOC123134237, LOC123044112, LOC780670, LOC123081527, LOC123174659, LOC123159547, LOC100873103, LOC123137622, LOC123081862, LOC123172628, LOC123115681, LOC123130064, TraesCS7B03G0378200, LOC123143107, LOC123169139, LOC123064469, TraesCS6A03G0710500,
LOC123082579, LOC123127730, LOC123124534, LOC123101522, LOC123048652, LOC123065939, TraesCS3A03G0672900, LOC123065942, LOC123049961, LOC123051152, LOC123121397, LOC123144935, LOC123150884, LOC100873144, LOC123174643, LOC123047359, LOC123065341, LOC123111916, TraesCS2B03G0433600, LOC123082049, LOC100192133, LOC123148999, LOC123111054, LOC123108370, LOC100682453,
LOC123150861, LOC123137602, LOC123168423, LOC123189790, LOC123184936, LOC123049959, LOC123128470, LOC123100107, LOC123041997, LOC123057014, TraesCS4D03G0287900, LOC123099745, LOC123115816, LOC123049790, LOC123186010, LOC123049496, LOC100873129, LOC123043420, LOC123058282, LOC123180347, LOC123093906, LOC123100453, LOC123097699, LOC123127731, TraesCS7A03G0820500,
LOC123143125, LOC123074071, LOC123162574, LOC123094869, LOC123107105, LOC123174627, LOC123185135, LOC123174675, LOC123082089, LOC123087583, TraesCS4A03G0152800, LOC123167836, LOC123144869, LOC123186019, LOC100873143, LOC123099498, LOC100859950, LOC123083127, LOC123061794, LOC100286389, LOC123134484, LOC123134374, LOC780576, LOC123100103, LOC123186020,
LOC780581, LOC123181809, LOC543161, LOC123137604, LOC123088610, LOC123065584, LOC123185882, LOC123076174, LOC123069798, LOC123138353

RNA biosynthesis > transcriptional regulation > MYB  transcription factor superfamily > transcription factor (MYB-related) (159):
LOC100037602, LOC100873113, LOC100873117, LOC100873118, LOC100873123, LOC100873146, LOC123047400, LOC123052383, LOC123052457, LOC123055197, LOC123058304, LOC123058428, LOC123060031, LOC123060032, LOC123060390, LOC123060442, LOC123061426, LOC123062628, LOC123062696, LOC123065506, LOC123068514, LOC123068515, LOC123068775, LOC123068900, LOC123068927,
LOC123068979, LOC123070065, LOC123071447, LOC123071514, LOC123076287, LOC123077012, LOC123077428, LOC123077446, LOC123077511, LOC123078520, LOC123079786, LOC123079848, LOC123082568, LOC123085209, LOC123085301, LOC123088494, LOC123092816, LOC123093247, LOC123093335, LOC123094995, LOC123097060, LOC123099302, LOC123099313, LOC123099351, LOC123100026,
LOC123100074, LOC123107304, LOC123107305, LOC123107308, LOC123107309, LOC123115361, LOC123116458, LOC123116459, LOC123116460, LOC123121245, LOC123125057, LOC123125058, LOC123125059, LOC123125060, LOC123128445, LOC123128511, LOC123128683, LOC123138783, LOC123145813, LOC123146663, LOC123146679, LOC123146695, LOC123147291, LOC123147401, LOC123147412,
LOC123148169, LOC123148179, LOC123148200, LOC123148206, LOC123148262, LOC123150802, LOC123150896, LOC123151340, LOC123151650, LOC123151719, LOC123153173, LOC123154419, LOC123154486, LOC123154824, LOC123156278, LOC123157710, LOC123159864, LOC123160772, LOC123161026, LOC123162157, LOC123162673, LOC123163786, LOC123164216, LOC123164842, LOC123164899,
LOC123165892, LOC123166709, LOC123166913, LOC123168290, LOC123168341, LOC123169167, LOC123169280, LOC123170095, LOC123170384, LOC123176938, LOC123176948, LOC123176956, LOC123176968, LOC123177661, LOC123180121, LOC123181678, LOC123181685, LOC123181773, LOC123181796, LOC123182340, LOC123182346, LOC123182348, LOC123182354, LOC123183175, LOC123183249,
LOC123183250, LOC123183251, LOC123191035, TraesCS1A03G0991100, TraesCS1A03G0991400, TraesCS1A03G0991600, TraesCS1A03G0991800, TraesCS1B03G1173000, TraesCS1B03G1173300, TraesCS1B03G1173800, TraesCS1B03G1174000, TraesCS1D03G0668600, TraesCS1D03G0848700, TraesCS1D03G0957300, TraesCS1D03G0957400, TraesCS2B03G1574700, TraesCS2D03G1341100, TraesCS3A03G0234200, TraesCS5A03G0684200, TraesCS5B03G0721700, TraesCS6A03G0728500, TraesCS6B03G0863700, TraesCS6D03G0611300, TraesCS7A03G0287700, TraesCS7A03G0318200,
TraesCS7A03G0439300, TraesCS7A03G0541800, TraesCS7B03G0050300, TraesCS7B03G0050600, TraesCS7B03G0248100, TraesCS7B03G0356900, TraesCS7D03G0243900, TraesCS7D03G0244100, TraesCS7D03G0265500

RNA biosynthesis > transcriptional regulation > MYB  transcription factor superfamily > transcription factor (GARP) (105):
- LOC123108293 (uncharacterized LOC123108293)
- LOC123040690 (transcription factor NIGT1)
- LOC123110508 (probable transcription factor KAN4)
- LOC123188881 (transcription factor NIGTH1)
- LOC123166771 (protein PHOSPHATE STARVATION RESPONSE 3)
- LOC123144133 (myb family transcription factor IPN2)
- LOC123161841 (probable transcription factor KAN2)
- LOC123086896 (probable transcription factor RL9)
- LOC123060361 (protein PHOSPHATE STARVATION RESPONSE 2)
- LOC123105142 (probable transcription factor RL9)
- LOC123092256 (myb-related protein 2)
- LOC123111904 (probable transcription factor RL9)
- LOC100873121 (transcription factor HHO5)
- LOC123190310 (myb family transcription factor PHL11-like)
- LOC123187562 (transcription factor NIGT1)
- LOC123060402 (myb-related protein 2)
- LOC123077417 (protein PHOSPHATE STARVATION RESPONSE 2)
- LOC123119546 (probable transcription factor KAN4)
- LOC123162010 (myb family transcription factor IPN2)
- LOC123147234 (probable transcription factor KAN2)
- LOC123137709 (myb family transcription factor PHL7)
- LOC123097597 (myb-related protein 2)
- LOC100873125 (protein PHOSPHATE STARVATION RESPONSE 1)
- LOC123102390 (transcription factor HHO6)
- LOC123145187 (myb family transcription factor PHL11)
- LOC123131578 (probable transcription factor KAN2)
- LOC123149241 (myb family transcription factor IPN2)
- LOC123168849 (probable transcription factor GLK1)
- LOC100873145 (transcription factor NIGTH1)
- LOC123148608 (protein PHOSPHATE STARVATION RESPONSE 3)
- LOC123058025 (transcription factor NIGTH1)
- LOC123121456 (probable transcription factor RL9)
- LOC123069433 (probable transcription factor GLK2)
- LOC123160869 (myb family transcription factor MPH1)
- LOC123142928 (probable transcription factor KAN2)
- LOC123077564 (transcription factor NIGTH1)
- LOC123097580 (protein PHOSPHATE STARVATION RESPONSE 1)
- LOC123122936 (transcription factor HHO5)
- LOC123091079 (probable transcription factor KAN4)
- LOC123164929 (myb family transcription factor PHL7)
- LOC123054422 (myb family transcription factor PHL11)
- LOC123161743 (myb family transcription factor MPH1-like)
- TraesCS6A03G0972300
- LOC123135386 (probable transcription factor KAN2)
- LOC123169514 (myb family transcription factor IPN2)
- LOC123100460 (uncharacterized LOC123100460)
- LOC123170328 (myb family transcription factor MPH1)
- LOC606324 (myb family transcription factor PHL7)
- LOC123151494 (uncharacterized LOC123151494)
- LOC123085743 (myb-related protein 2)
- LOC123155459 (uncharacterized LOC123155459)
- LOC123128098 (myb family transcription factor PHL11)
- LOC123167386 (uncharacterized LOC123167386)
- TraesCS6D03G0853100
- LOC123170053 (myb family transcription factor MPH1-like)
- LOC123111661 (myb family transcription factor PHL7)
- LOC123068891 (protein PHOSPHATE STARVATION RESPONSE 2)
- LOC123128070 (probable transcription factor KAN2)
- LOC123043645 (myb-related protein 2)
- LOC123042277 (probable transcription factor RL9)
- LOC123085762 (protein PHOSPHATE STARVATION RESPONSE 1)
- LOC123182440 (myb family transcription factor PHL7)
- LOC123077934 (probable transcription factor GLK2)
- LOC123103457 (protein PHR1-LIKE 2)
- LOC123050215 (uncharacterized LOC123050215)
- LOC123103675 (probable transcription factor RL9)
- LOC123111660 (protein PHR1-LIKE 2)
- LOC123052916 (myb family transcription factor EFM)
- LOC123119581 (transcription factor HHO6)
- LOC100037604 (probable transcription factor GLK1)
- LOC123069047 (transcription factor NIGTH1)
- LOC123155848 (myb family transcription factor PHL7)
- LOC123169627 (probable transcription factor KAN2)
- LOC123122953 (probable transcription factor RL9)
- LOC123133782 (protein PHOSPHATE STARVATION RESPONSE 3-like)
- LOC123148240 (myb family transcription factor PHL7)
- LOC123051519 (myb-related protein 1)
- LOC123132548 (myb family transcription factor IPN2)
- LOC123137387 (myb-related protein 1)
- LOC123121139 (protein PHR1-LIKE 2)
- LOC123136621 (myb family transcription factor IPN2)
- LOC123046563 (myb family transcription factor PHL11-like)
- LOC123149139 (myb family transcription factor MPH1-like)
- LOC123143710 (protein PHOSPHATE STARVATION RESPONSE 3)
- LOC123096087 (probable transcription factor RL9)
- LOC123093583 (uncharacterized LOC123093583)
- LOC123186239 (uncharacterized LOC123186239)
- TraesCS2A03G0206800
- LOC100873124 (probable transcription factor GLK2)
- LOC123121140 (myb family transcription factor PHL7)
- LOC123137860 (probable transcription factor KAN2)
- LOC123132173 (protein PHOSPHATE STARVATION RESPONSE 3)
- LOC123113422 (transcription factor HHO5)
- LOC123154519 (myb family transcription factor MPH1)
- LOC100873122 (protein PHOSPHATE STARVATION RESPONSE 3)
- LOC123103458 (myb family transcription factor PHL7)
- TraesCS6B03G1189100
- LOC100873126 (transcription factor HHO6)
- LOC123161005 (probable transcription factor GLK1)
- LOC123048758 (transcription factor NIGT1)
- LOC123162140 (myb family transcription factor MPH1)
- LOC123102360 (probable transcription factor KAN4)
- LOC123182405 (myb-related protein 1)
- LOC123113434 (probable transcription factor RL9)
- LOC123137884 (myb family transcription factor PHL11)

RNA biosynthesis > transcriptional regulation > MYB  transcription factor superfamily > transcription factor (REVEILLE) (27):
LOC100682474 LOC100873110 LOC100873119 LOC123039175 LOC123046701 LOC123054556 LOC123058075 LOC123074239 LOC123088509 LOC123088876 LOC123128007 LOC123128024 LOC123137616 LOC123145102 LOC123145122 LOC123147271 LOC123149146 LOC123150825 LOC123157324 LOC123159960 LOC123164552 LOC123165247 LOC123167076 LOC123180623 LOC123190414
TraesCS3B03G0360100 TraesCS7A03G1347400

Identifier: 15.5.2
Parent bin: RNA biosynthesis > transcriptional regulation
Child terms with annotated genes: RNA biosynthesis > transcriptional regulation > MYB  transcription factor superfamily > transcription factor (MYB) (410); RNA biosynthesis > transcriptional regulation > MYB  transcription factor superfamily > transcription factor (MYB-related) (159); RNA biosynthesis > transcriptional regulation > MYB  transcription factor superfamily > transcription factor (GARP) (105); RNA biosynthesis > transcriptional regulation > MYB  transcription factor superfamily > transcription factor (REVEILLE) (27)
